MapMan bin: Nutrient uptake > nitrogen assimilation > systemic nitrogen signalling > signalling polypeptide (CEP)
Species: Chenopodium quinoa
Database: MapMan bin assignment (PLAZA 5.0)
Identifier: 25.1.1.1
Parent bin: Nutrient uptake > nitrogen assimilation > systemic nitrogen signalling

Genes assigned to this bin (2):
- AUR62003856
- AUR62001951
